A KEGG organism pathway
Organism: Ailuropoda melanoleuca (giant panda) (Eukaryotes > Animals > Mammals > Carnivora)
Derived from the reference map by orthology, which does not show that the pathway is active here.

Interactions and regulation (reference wiring, genes placed by orthology)
- Key: -> activation, -| inhibition, => induced expression, =| repressed expression, --- binding, -+- dissociation, ..> indirect effect, -/- lost interaction, ... state change.
- Calcitriol --- VDR
- VDR => SLC34A3/SLC34A1/SLC34A2; TRPV6; S100G; ATP2B1 group (ATP2B1, ATP2B2, ATP2B3, ATP2B4); SLC8A2/SLC8A3/100474541 [SLC8A]
- Calcium cation --- S100G
- S100G -+- Calcium cation
- Copper --- 100467789 [MT1_2] group (100467789 [MT1_2], 100468044 [MT1_2], 100468297 [MT1_2], 105236726 [MT1_2])
- 100467789 [MT1_2] group --- Zinc cation
- SLC40A1 --- HEPH/HEPHL1
- Fe3+ --- 100467350 [TF]/100468106 [TF]
- Copper --- ATOX1/109489983 [ATOX1]

Genes
- HMOX2 (100472787): heme oxygenase 2-like [K00510, K21418; EC 1.14.14.18, 1.14.14.18]
- HMOX1 (100479189): heme oxygenase 1-like [K00510; EC 1.14.14.18]
- 100463558: ferritin heavy chain-like [K00522; EC 1.16.3.1]
- FTH1 (100470967): ferritin heavy chain-like [K00522; EC 1.16.3.1]
- FTMT (100472425): ferritin [K00522; EC 1.16.3.1]
- 100473868: ferritin heavy chain-like [K00522; EC 1.16.3.1]
- 100475364: ferritin heavy chain-like [K00522; EC 1.16.3.1]
- 117799348: ferritin light chain, oocyte isoform-like [K00522; EC 1.16.3.1]
- 117799822: ferritin heavy chain, oocyte isoform [K00522; EC 1.16.3.1]
- FXYD2 (100469796): sodium/potassium-transporting ATPase subunit gamma-like [K01538]
- ATP1A3 (100477585): ATPase, Na+/K+ transporting, alpha 3 polypeptide [K01539; EC 7.2.2.13]
- ATP1A1 (100477989): sodium/potassium-transporting ATPase subunit alpha-1-like [K01539; EC 7.2.2.13]
- 100480641: sodium/potassium-transporting ATPase subunit alpha-2-like [K01539; EC 7.2.2.13]
- ATP1A4 (100480890): ATPase, Na+/K+ transporting, alpha 4 polypeptide [K01539; EC 7.2.2.13]
- ATP1B2 (100468266): sodium/potassium-transporting ATPase subunit beta-2-like [K01540]
- ATP1B1 (100469080): sodium/potassium-transporting ATPase subunit beta-1-like [K01540]
- ATP1B4 (100481012): protein ATP1B4-like [K01540]
- ATP1B3 (100484596): sodium/potassium-transporting ATPase subunit beta-3-like [K01540]
- TRPV6 (100472528): LOW QUALITY PROTEIN: transient receptor potential cation channel subfamily V member 6 [K04975]
- TRPM6 (100480512): transient receptor potential cation channel subfamily M member 6 isoform X2 [K04981; EC 2.7.11.1]
- TRPM7 (100482433): transient receptor potential cation channel subfamily M member 7 isoform X1 [K04982; EC 2.7.11.1]
- CLCN2 (100465567): chloride channel protein 2 [K05011]
- SLC6A19 (100479160): sodium-dependent neutral amino acid transporter B(0)AT1 [K05334]
- SLC8A2 (100469610): sodium/calcium exchanger 2-like [K05849]
- SLC8A3 (100471755): solute carrier family 8 (sodium/calcium exchanger), member 3 [K05849]
- 100474541: sodium/calcium exchanger 1-like [K05849]
- ATP2B1 (100465354): plasma membrane calcium-transporting ATPase 1-like [K05850; EC 7.2.2.10]
- ATP2B2 (100472949): plasma membrane calcium-transporting ATPase 2-like [K05850; EC 7.2.2.10]
- ATP2B3 (100476768): plasma membrane calcium-transporting ATPase 3-like [K05850; EC 7.2.2.10]
- ATP2B4 (100484762): plasma membrane calcium-transporting ATPase 4-like [K05850; EC 7.2.2.10]
- ATOX1 (100470863): copper chaperone [K07213]
- 109489983: copper chaperone [K07213]
- CYBRD1 (100483773): cytochrome b reductase 1 [K08370; EC 7.2.1.3]
- VDR (100470517): vitamin D3 receptor [K08539]
- SLC9A3 (100484801): sodium\/hydrogen exchanger 3 isoform X1 [K12040]
- 100467270: ferritin light chain-like [K13625]
- FTL (100476634): ferritin light chain-like [K13625]
- 100481839: LOW QUALITY PROTEIN: ferritin light chain-like [K13625]
- SLC26A3 (100472077): chloride anion exchanger [K14078]
- SLC5A1 (100476196): sodium/glucose cotransporter 1 [K14158]
- SLC46A1 (100468045): proton-coupled folate transporter isoform X1 [K14613]
- SLC34A3 (100464269): sodium-dependent phosphate transport protein 2C isoform X2 [K14683]
- SLC34A1 (100475759): sodium-dependent phosphate transport protein 2A [K14683]
- SLC34A2 (100479752): sodium-dependent phosphate transport protein 2B [K14683]
- SLC40A1 (100474381): solute carrier family 40 member 1 isoform X1 [K14685]
- SLC31A1 (100477044): high affinity copper uptake protein 1 [K14686]
- SLC30A1 (100476127): zinc transporter 1 [K14688]
- SLC26A6 (105240602): solute carrier family 26 member 6 isoform X2 [K14704]
- SLC26A9 (100475518): solute carrier family 26 member 9 [K14706]
- SLC39A4 (100477825): zinc transporter ZIP4 [K14710]
- S100G (100468250): protein S100-G [K14734]
- HEPH (100482209): LOW QUALITY PROTEIN: hephaestin [K14735; EC 1.16.3.1]
- HEPHL1 (105242176): ferroxidase HEPHL1 [K14735; EC 1.16.3.1]
- 100467350: serotransferrin-like [K14736]
- 100468106: inhibitor of carbonic anhydrase-like [K14736]
- STEAP1 (100471110): metalloreductase STEAP1 [K14737; EC 1.16.1.-]
- STEAP2 (105238061): metalloreductase STEAP2 [K14738; EC 1.16.1.-]
- 100467789: metallothionein-1-like [K14739]
- 100468044: metallothionein-1A [K14739]
- 100468297: metallothionein-1-like [K14739]
- 105236726: metallothionein-2E-like [K14739]
- ATP7B (100469748): copper-transporting ATPase 2 isoform X3 [K17686; EC 7.2.2.8]
- ATP7A (100470212): copper-transporting ATPase 1 isoform X1 [K17686; EC 7.2.2.8]
- SLC11A2 (100479673): natural resistance-associated macrophage protein 2-like [K21398]

Name of this pathway: Mineral absorption - Ailuropoda melanoleuca (giant panda)
KEGG pathway aml04978
Class: Organismal Systems > Digestive system
